Organism: Polymorphobacter multimanifer. Proteins placed by automatic annotation (unreviewed entries).

Sub-pathway: L-leucine from 3-methyl-2-oxobutanoate
Step 1 of 4: 2-isopropylmalate synthase (EC 2.3.3.13). Genes: leuA (FHS79_002407, A0A841LGA8)
  3-methyl-2-oxobutanoate + acetyl-CoA + H2O = (2S)-2-isopropylmalate + CoA + H(+) [RHEA:21524]
Step 2 of 4: 3-isopropylmalate dehydratase (EC 4.2.1.33). Genes: leuD (FHS79_000544, A0A841L1T8), leuD (FHS79_002169, A0A841L5W1), leuC (FHS79_002855, A0A841LFT6)
  (2R,3S)-3-isopropylmalate = (2S)-2-isopropylmalate [RHEA:32287]
Step 3 of 4: 3-isopropylmalate dehydrogenase (EC 1.1.1.85). Genes: leuB (FHS79_000542, A0A841LBK8)
  (2R,3S)-3-isopropylmalate + NAD(+) = 4-methyl-2-oxopentanoate + CO2 + NADH [RHEA:32271]
Step 4 of 4: branched-chain-amino-acid transaminase (EC 2.6.1.42). Genes: ilvE (FHS79_000841, A0A841L6U8)
  L-isoleucine + 2-oxoglutarate = (S)-3-methyl-2-oxopentanoate + L-glutamate [RHEA:24801]
  L-valine + 2-oxoglutarate = 3-methyl-2-oxobutanoate + L-glutamate [RHEA:24813]
  L-leucine + 2-oxoglutarate = 4-methyl-2-oxopentanoate + L-glutamate [RHEA:18321]

Pathway: L-leucine biosynthesis (amino-acid biosynthesis) in Polymorphobacter multimanifer.
